Coenzyme metabolism > biotin biosynthesis > bifunctional diaminopelargonic acid (DAPA) aminotransferase and dethiobiotin synthetase
Allium sativum, MapMan bin assignment (PLAZA 5.0)

Identifier: 7.6.2
Parent bin: Coenzyme metabolism > biotin biosynthesis

Genes assigned to this bin (1):
- Asa6G05700
